# Chromatin organisation > nucleosome remodeling > ISWI chromatin remodeling complexes > ISWI-CDD complex

Organism: Citrus clementina
Source: MapMan bin assignment (PLAZA 5.0)

Chromatin organisation > nucleosome remodeling > ISWI chromatin remodeling complexes > ISWI-CDD complex > component DDR (3):
- LOC18055080 (DDT domain-containing protein DDR4)
- LOC18048607 (DDT domain-containing protein DDR4)
- LOC18039540 (uncharacterized LOC18039540)

Chromatin organisation > nucleosome remodeling > ISWI chromatin remodeling complexes > ISWI-CDD complex > component DDW (1):
LOC18037038

Identifier: 12.4.2.4
Parent bin: Chromatin organisation > nucleosome remodeling > ISWI chromatin remodeling complexes
Child terms with annotated genes: Chromatin organisation > nucleosome remodeling > ISWI chromatin remodeling complexes > ISWI-CDD complex > component DDR (3); Chromatin organisation > nucleosome remodeling > ISWI chromatin remodeling complexes > ISWI-CDD complex > component DDW (1)
